MapMan bin: Cytoskeleton organisation > plastid movement > actin stability factor (PMI1)
Species: Lactuca sativa
Database: MapMan bin assignment (PLAZA 5.0)
Identifier: 20.5.4
Parent bin: Cytoskeleton organisation > plastid movement

Genes assigned to this bin (1):
- Lsat_1_v5_gn_2_2161
